Pathway: DNA replication - Bacillus sonorensis
KEGG pathway bson03030
Organism: Bacillus sonorensis (Prokaryotes > Bacteria > Bacilli > Bacillus)
Projected from a reference pathway through KEGG orthologs, so not all of it need apply to this organism.
Class: Genetic Information Processing > Replication and repair

A complex network of interacting proteins and enzymes is required for DNA replication. Generally, DNA replication follows a multistep enzymatic pathway. At the DNA replication fork, a DNA helicase (DnaB or MCM complex) precedes the DNA synthetic machinery and unwinds the duplex parental DNA in cooperation with the SSB or RPA. On the leading strand, replication occurs continuously in a 5 to 3 direction, whereas on the lagging strand, DNA replication occurs discontinuously by synthesis and joining of short Okazaki fragments. In prokaryotes, the leading strand replication apparatus consists of a DNA polymerase (pol III core), a sliding clamp (beta), and a clamp loader (gamma delta complex). The DNA primase (DnaG) is needed to form RNA primers. Normally, during replication of the lagging-strand DNA template, an RNA primer is removed either by an RNase H or by the 5 to 3 exonuclease activity of DNA pol I, and the DNA ligase joins the Okazaki fragments. In eukaryotes, three DNA polymerases (alpha, delta, and epsilon) have been identified. DNA primase forms a permanent complex with DNA polymerase alpha. PCNA and RFC function as a clamp and a clamp loader. FEN 1 and RNase H1 remove the RNA from the Okazaki fragments and DNA ligase I joins the DNA.

## Genes
- dnaQ (S101395_03971): DNA-directed DNA polymerase [K02342; EC 2.7.7.7]
- dnaE (S101395_01427): DNA-directed DNA polymerase [K02337; EC 2.7.7.7]
- S101395_02769: DNA-directed DNA polymerase [K02337; EC 2.7.7.7]
- S101395_02771: DNA-directed DNA polymerase [K02337; EC 2.7.7.7]
- polC (S101395_03073): DNA-directed DNA polymerase [K03763; EC 2.7.7.7]
- dnaX (S101395_00028): DNA-directed DNA polymerase [K02343; EC 2.7.7.7]
- holB (S101395_00045): DNA-directed DNA polymerase [K02341; EC 2.7.7.7]
- holA (S101395_01785): DNA-directed DNA polymerase [K02340; EC 2.7.7.7]
- dnaN (S101395_00002): DNA-directed DNA polymerase [K02338; EC 2.7.7.7]
- S101395_01893: DNA helicase [K02314; EC 5.6.2.3]
- S101395_03985: DNA helicase [K02314; EC 5.6.2.3]
- S101395_05043: DNA helicase [K02314; EC 5.6.2.3]
- dnaG (S101395_01821): DNA primase [K02316; EC 2.7.7.101]
- S101395_00520: Single-stranded DNA-binding protein [K03111]
- S101395_05061: Single-stranded DNA-binding protein [K03111]
- rnhA (S101395_02268): Ribonuclease H [K03469; EC 3.1.26.4]
- S101395_02270: Ribonuclease H [K03469; EC 3.1.26.4]
- S101395_02836: Ribonuclease H [K03469; EC 3.1.26.4]
- rnhB (S101395_03127): Ribonuclease H [K03470; EC 3.1.26.4]
- rnhC (S101395_01490): Ribonuclease H [K03471; EC 3.1.26.4]
- S101395_01441: DNA-directed DNA polymerase [K02335; EC 2.7.7.7]
- ligA (S101395_00908): DNA ligase (NAD(+)) [K01972; EC 6.5.1.2]
